Menaquinone biosynthesis in Polynucleobacter antarcticus

Class: Quinol/quinone metabolism. Proteins placed by automatic annotation (unreviewed entries).

Sub-pathway: menaquinol from 1,4-dihydroxy-2-naphthoate
Step 2 of 2: demethylmenaquinone methyltransferase (EC 2.1.1.163); 2-methoxy-6-polyprenyl-1,4-benzoquinol methylase (EC 2.1.1.201). Genes: ubiE (DCO16_10210, A0A6M9PX99)
  a 2-demethylmenaquinol + S-adenosyl-L-methionine = a menaquinol + S-adenosyl-L-homocysteine + H(+) [RHEA:42640]
  a 2-methoxy-6-(all-trans-polyprenyl)benzene-1,4-diol + S-adenosyl-L-methionine = a 5-methoxy-2-methyl-3-(all-trans-polyprenyl)benzene-1,4-diol + S-adenosyl-L-homocysteine + H(+) [RHEA:28286]
